EMBL GEMs Loktanella litorea DSM 29433: NAD Metabolism
Organism: Loktanella litorea DSM 29433
3 reactions and 4 genes.
The model file names no subsystems; reactions are grouped by the subsystem or pathway that their identifiers have in BiGG, VMH, KEGG or MetaCyc, so a group may be only a fragment of its pathway.

- ATP + Deamino-NAD+ + L-Glutamine + H2O → AMP + L-Glutamate + H+ + Nicotinamide adenine dinucleotide + Diphosphate in the cytosol. Nicotinate-mononucleotide adenylyltransferase (EC 6.3.5.1), encoded by WP_090209957.1.
- H2O + NMN → Phosphate + N Ribosylnicotinamide C11H15N2O5 in the cytosol. Nicotinamide ribonucleotide phosphohydrolase (EC 3.1.3.5), encoded by WP_090206200.1.
- Phosphate + N Ribosylnicotinamide C11H15N2O5 ⇌ H+ + Nicotinamide + Alpha-D-Ribose 1-phosphate in the cytosol. Purine nucleoside phosphorylase (EC 2.4.2.1), encoded by WP_090202965.1 or WP_090202985.1.